A KEGG organism pathway
Organism: Bradyrhizobium oligotrophicum (Prokaryotes > Bacteria > Alphaproteobacteria > Bradyrhizobium)
The steps and any description are KEGG's general ones. This genome's genes are matched to them by orthology.

[Reactions]
L-Tryptophan => L-Formylkynurenine. L-Tryptophan + Oxygen <=> L-Formylkynurenine (R00678, EC 1.13.11.11). Catalysed by tryptophan 2,3-dioxygenase: S58_17560.
3-Hydroxy-L-kynurenine => 3-Hydroxyanthranilate. 3-Hydroxy-L-kynurenine + H2O <=> 3-Hydroxyanthranilate + L-Alanine (R02668, EC 3.7.1.3). Catalysed by kynureninase: S58_17550.
5-Hydroxy-L-tryptophan => Serotonin. 5-Hydroxy-L-tryptophan <=> Serotonin + CO2 (R02701, EC 4.1.1.28). Catalysed by aromatic-L-amino-acid/L-tryptophan decarboxylase: S58_26260.
L-Tryptophan => Tryptamine. L-Tryptophan <=> Tryptamine + CO2 (R00685, EC 4.1.1.105, 4.1.1.28). Catalysed by aromatic-L-amino-acid/L-tryptophan decarboxylase: S58_26260.
3-Hydroxyanthranilate => Cinnavalininate. 2 3-Hydroxyanthranilate + 4 Oxygen <=> Cinnavalininate + 2 Superoxide + 2 Hydrogen peroxide + 2 H+ (R02670, EC 1.11.1.21, 1.11.1.6). Catalysed by catalase: S58_14850; catalase-peroxidase: S58_58720.
Indolepyruvate => Indole-3-acetaldehyde. Indolepyruvate <=> Indole-3-acetaldehyde + CO2 (R01974, EC 4.1.1.74). Catalysed by indolepyruvate decarboxylase: S58_04790.
Indole-3-acetaldehyde => Indole-3-acetate. Indole-3-acetaldehyde + NAD+ + H2O <=> Indole-3-acetate + NADH + H+ (R02678, EC 1.2.1.3). Catalysed by aldehyde dehydrogenase (NAD+): S58_41550, S58_45850, S58_51290, S58_60490.
(Indol-3-yl)acetamide => Indole-3-acetate. (Indol-3-yl)acetamide + H2O <=> Indole-3-acetate + Ammonia (R03096, EC 3.5.1.4). Catalysed by amidase: S58_18290, S58_19960, S58_31620, S58_35670, S58_50800, S58_57790, S58_60410, S58_67020, S58_67270.
3-Indoleacetonitrile => Indole-3-acetate. 3-Indoleacetonitrile + 2 H2O <=> Indole-3-acetate + Ammonia (R03093, EC 3.5.5.1). Catalysed by nitrilase: S58_31930.
3-Indoleacetonitrile => (Indol-3-yl)acetamide. (Indol-3-yl)acetamide <=> 3-Indoleacetonitrile + H2O (R04020, EC 4.2.1.84). Catalysed by nitrile hydratase subunit alpha: S58_38940; nitrile hydratase subunit beta: S58_38950.
L-Formylkynurenine => Formylanthranilate. L-Formylkynurenine + H2O <=> Formylanthranilate + L-Alanine (R03936, EC 3.7.1.3). Catalysed by kynureninase: S58_17550.
L-Kynurenine => Anthranilate. L-Kynurenine + H2O <=> Anthranilate + L-Alanine (R00987, EC 3.7.1.3). Catalysed by kynureninase: S58_17550.
3-Hydroxykynurenamine => 4,8-Dihydroxyquinoline. 3-Hydroxykynurenamine + Oxygen <=> 4,8-Dihydroxyquinoline + Ammonia + Hydrogen peroxide (R04907, EC 1.4.3.4). Catalysed by monoamine oxidase: S58_02720, S58_57110.
2-Oxoadipate => Glutaryl-CoA. 2-Oxoadipate + CoA + NAD+ <=> Glutaryl-CoA + CO2 + NADH + H+ (R01933, EC 1.2.1.-). Catalysed by dihydrolipoyl dehydrogenase: S58_04170, S58_35540, S58_52970; 2-oxoglutarate dehydrogenase E2 component (dihydrolipoamide succinyltransferase): S58_04150.
Glutaryl-CoA => Crotonoyl-CoA. Glutaryl-CoA + Electron-transferring flavoprotein <=> Crotonoyl-CoA + Reduced electron-transferring flavoprotein + CO2 (R02488, EC 1.3.8.6). Catalysed by glutaryl-CoA dehydrogenase: S58_53920.
Crotonoyl-CoA => (S)-3-Hydroxybutanoyl-CoA. (S)-3-Hydroxybutanoyl-CoA <=> Crotonoyl-CoA + H2O (R03026, EC 4.2.1.17). Catalysed by enoyl-CoA hydratase: S58_49540; 3-hydroxyacyl-CoA dehydrogenase / enoyl-CoA hydratase / 3-hydroxybutyryl-CoA epimerase: S58_07300, S58_21280.
(S)-3-Hydroxybutanoyl-CoA => Acetoacetyl-CoA. (S)-3-Hydroxybutanoyl-CoA + NAD+ <=> Acetoacetyl-CoA + NADH + H+ (R01975, EC 1.1.1.35). Catalysed by 3-hydroxyacyl-CoA dehydrogenase / enoyl-CoA hydratase / 3-hydroxybutyryl-CoA epimerase: S58_07300, S58_21280.
Acetoacetyl-CoA => Acetyl-CoA. 2 Acetyl-CoA <=> CoA + Acetoacetyl-CoA (R00238, EC 2.3.1.9). Catalysed by acetyl-CoA C-acetyltransferase: S58_07290, S58_14510, S58_21270, S58_21440, S58_30630, S58_44980, S58_50490, S58_52100, S58_70810.
5-Hydroxykynurenine => 5-Hydroxykynurenamine. 5-Hydroxykynurenamine + CO2 <=> 5-Hydroxykynurenine (R04909, EC 4.1.1.28). Catalysed by aromatic-L-amino-acid/L-tryptophan decarboxylase: S58_26260.
5-Hydroxykynurenamine => 4,6-Dihydroxyquinoline. 5-Hydroxykynurenamine + H2O + Oxygen <=> 4,6-Dihydroxyquinoline + Ammonia + Hydrogen peroxide + H2O (R04908, EC 1.4.3.4). Catalysed by monoamine oxidase: S58_02720, S58_57110.
Serotonin => 5-Hydroxyindoleacetaldehyde. Serotonin + H2O + Oxygen <=> 5-Hydroxyindoleacetaldehyde + Ammonia + Hydrogen peroxide (R02908, EC 1.4.3.4). Catalysed by monoamine oxidase: S58_02720, S58_57110.
5-Hydroxyindoleacetaldehyde => 5-Hydroxyindoleacetate. 5-Hydroxyindoleacetaldehyde + NAD+ + H2O <=> 5-Hydroxyindoleacetate + H+ + NADH (R04903, EC 1.2.1.3). Catalysed by aldehyde dehydrogenase (NAD+): S58_41550, S58_45850, S58_51290, S58_60490.
Tryptamine => Indole-3-acetaldehyde. Tryptamine + H2O + Oxygen <=> Indole-3-acetaldehyde + Ammonia + Hydrogen peroxide (R02173, EC 1.4.3.4). Catalysed by monoamine oxidase: S58_02720, S58_57110.

This pathway is Tryptophan metabolism - Bradyrhizobium oligotrophicum.
KEGG pathway aol00380
Class: Metabolism > Amino acid metabolism
